Organism: Candidatus Paraburkholderia kirkii UZHbot1. Proteins placed by automatic annotation (unreviewed entries).

Member: 3-hydroxyacyl-CoA dehydrogenase (EC 1.1.1.35). Genes: BKIR_c24_4049 (G4MAC8)
  a (3S)-3-hydroxyacyl-CoA + NAD(+) = a 3-oxoacyl-CoA + NADH + H(+) [RHEA:22432]

Pathway: fatty acid beta-oxidation (lipid metabolism) in Candidatus Paraburkholderia kirkii UZHbot1.
